A KEGG organism pathway
Organism: Stieleria neptunia (Prokaryotes > Bacteria > Planctomycetota > Stieleria)
The steps and any description are KEGG's general ones. This genome's genes are matched to them by orthology.

Reactions:
* 1-Acyl-sn-glycerol 3-phosphate => Phosphatidate. Phosphatidate + CoA <=> 1-Acyl-sn-glycerol 3-phosphate + Acyl-CoA (R02241, EC 2.3.1.51). Catalysed by 1-acyl-sn-glycerol-3-phosphate acyltransferase: Enr13x_12300.
* Glycerol => sn-Glycerol 3-phosphate. ATP + Glycerol <=> ADP + sn-Glycerol 3-phosphate (R00847, EC 2.7.1.30). Catalysed by glycerol kinase: glpK (Enr13x_58650).
* D-Glyceraldehyde <=> D-Glycerate. D-Glyceraldehyde + NAD+ + H2O <=> D-Glycerate + NADH + H+ (R01752, EC 1.2.1.3). Catalysed by aldehyde dehydrogenase (NAD+): aldA (Enr13x_36040), puuC (Enr13x_60760).
* D-Glycerate => 2-Phospho-D-glycerate. D-Glycerate + ATP <=> 2-Phospho-D-glycerate + ADP (R08572, EC 2.7.1.165). Catalysed by glycerate 2-kinase: garK (Enr13x_53300).

Other genes on the map:
* dagK_1 (Enr13x_54470): Diacylglycerol kinase

This pathway is Glycerolipid metabolism - Stieleria neptunia.
KEGG pathway snep00561
Class: Metabolism > Lipid metabolism
